Integrin signaling - Anomalospiza imberbis (cuckoo-finch)
KEGG pathway aib04518
Organism: Anomalospiza imberbis (cuckoo-finch) (Eukaryotes > Animals > Birds > Passeriformes)
The steps and any description are KEGG's general ones. This genome's genes are matched to them by orthology.
Only part of this genome's gene assignments is listed here.

Interactions and regulation (reference wiring, genes placed by orthology)
  Key: -> activation, -| inhibition, => induced expression, =| repressed expression, --- binding, -+- dissociation, ..> indirect effect, -/- lost interaction, ... state change.
  LAMC3 group (LAMC3, LAMB4, LAMA2, LAMA1, LAMA3, LAMA5, LAMA4, LAMB1, LAMB2, LAMB3, LAMC1, LAMC2, 137480767 [LAMB2]) -> the complex of ITGB1 + ITGA3
  FN1 -> the complex of ITGB1 + ITGA5
  FN1 -> the complex of ITGAV + ITGB1
  COL1A2 group (COL1A2, COL1A1, COL2A1, COL4A2, COL4A1, COL4A4, COL4A3, COL4A5, COL4A6, COL6A3, COL6A2, COL6A1, COL9A2, COL9A1, COL9A3) -> the complex of ITGB1 + ITGA1
  LAMC3 group -> the complex of ITGB1 + ITGA1
  COL1A2 group -> the complex of ITGA2 + ITGB1
  LAMC3 group -> the complex of ITGA2 + ITGB1
  CHAD -> the complex of ITGA2 + ITGB1
  RELN -> the complex of ITGB1 + ITGA3
  THBS3/THBS1 -> the complex of ITGB1 + ITGA3
  LAMC3 group -> the complex of ITGB1 + ITGA6
  SPP1 -> the complex of ITGA9 + ITGB1
  TNR/TNC -> the complex of ITGA9 + ITGB1
  137465675 [C3] -> ITGB2
  FGA/FGB/FGG -> ITGB2
  FN1 -> the complex of ITGA8 + ITGB1
  VTN -> the complex of ITGA8 + ITGB1
  TNR/TNC -> the complex of ITGA8 + ITGB1
  FBN1 -> the complex of ITGB1 + ITGA5
  SPP1 -> the complex of ITGB1 + ITGA5
  THBS3/THBS1 -> the complex of ITGB1 + ITGA5
  SPP1 -> the complex of ITGAV + ITGB1
  VTN -> the complex of ITGAV + ITGB1
  VTN -> the complex of ITGAV + ITGB3
  FN1 -> the complex of ITGAV + ITGB3
  VWF -> the complex of ITGAV + ITGB3
  SPP1 -> the complex of ITGAV + ITGB3
  COL1A2 group -> the complex of ITGA10 + ITGB1
  COL1A2 group -> the complex of ITGA11 + ITGB1
  LAMC3 group -> ITGB1
  LAMC3 group -> the complex of ITGA6 + ITGB4
  FN1 -> ITGA4
  FN1 -> the complex of ITGB1 + ITGA4
  SPP1 -> the complex of ITGB1 + ITGA4
  THBS3/THBS1 -> the complex of ITGB1 + ITGA4
  137465675 [C3] -> ITGB2
  FGA/FGB/FGG -> ITGB2
  FGA/FGB/FGG -> ITGB2
  the complex of NPNT + FREM1/FREM2 + FRAS1 -> the complex of ITGA8 + ITGB1
  FN1 -> the complex of ITGA2B + ITGB3
  VWF -> the complex of ITGA2B + ITGB3
  THBS3/THBS1 -> the complex of ITGA2B + ITGB3
  FGA/FGB/FGG -> the complex of ITGA2B + ITGB3
  THBS3/THBS1 -> the complex of ITGAV + ITGB3
  VTN -> the complex of ITGAV + ITGB5
  IBSP -> the complex of ITGAV + ITGB5
  SPP1 -> the complex of ITGAV + ITGB5
  DMP1 -> the complex of ITGAV + ITGB3
  FGA/FGB/FGG -> the complex of ITGAV + ITGB3
  SPP1 -> ITGA4
  FN1 -> ITGB2
  VTN -> the complex of ITGA2B + ITGB3
  FN1 -> the complex of ITGB6 + ITGAV
  TNR/TNC -> the complex of ITGB6 + ITGAV
  FN1 -> the complex of ITGB8 + ITGAV
  CHAD group (LAMC3, CHAD, COL1A2, COL1A1, COL2A1, COL4A2, COL4A1, COL4A4, COL4A3, COL4A5, COL4A6, COL6A3, COL6A2, COL6A1, COL9A2, COL9A1, COL9A3, THBS3, FREM1, FREM2, DMP1, FBN1, FGA, FGB, FGG, LAMB4, FN1, NPNT, LAMA2, LAMA1, TNR, TNC, IBSP, LAMA3, LAMA5, LAMA4, LAMB1, LAMB2, LAMB3, LAMC1, LAMC2, RELN, SPP1, THBS1, VTN, VWF, FRAS1, 137480767 [LAMB2], 137465675 [C3], 137481492 [CDH1]) -> the complex of ITGB1 group (ITGB1, ITGB2, ITGB3, ITGB4, ITGB5, ITGB6, ITGB8) + ITGA11 group (ITGA11, ITGA6, ITGA1, ITGA2, ITGA2B, ITGA3, ITGA4, ITGA5, ITGA9, ITGAV, ITGA10, ITGA8)
  the complex of ITGB1 group + ITGA11 group -> VCL; 137484828 [PXN]; ACTN1/137466360 [ACTN1_4]; the complex of PARVB/PARVG/PARVA + LIMS1/LIMS2 + ILK; PTK2; SRC
  137484828 [PXN] -> ACTB/ACTG1/137482130 [ACTB_G1]
  VCL -> ACTB/ACTG1/137482130 [ACTB_G1]
  the complex of PARVB/PARVG/PARVA + LIMS1/LIMS2 + ILK -> ACTB/ACTG1/137482130 [ACTB_G1]; ARHGEF6
  ARHGEF6 -> RAC2; CDC42
  CDC42 -> ACTB/ACTG1/137482130 [ACTB_G1] (indirect effect)
  RAC2 -> ACTB/ACTG1/137482130 [ACTB_G1] (indirect effect)
  ACTN1/137466360 [ACTN1_4] -> ACTB/ACTG1/137482130 [ACTB_G1]
  SRC -> PIK3R2 group (PIK3R2, PIK3R1, PIK3R3, PIK3CD, PIK3CA, PIK3CB)
  PIK3R2 group -> AKT3/AKT1 (indirect effect)
  AKT3/AKT1 -> MTOR (phosphorylation)
  PTK2 -> PIK3R2 group
  ILK -| GSK3B (phosphorylation)
  ILK -> AKT3/AKT1 (phosphorylation)
  GSK3B -| CTNNB1 (phosphorylation)
  CTNNB1 -> CCND1/CCND2 (indirect effect)
  EGF group (EGF, VEGFD, VEGFC, HGF, IGF1, PDGFA, PGF, PDGFD, PDGFC, VEGFA) -> EGFR group (EGFR, ERBB2, FLT1, FLT4, IGF1R, KDR, MET, PDGFRA, PDGFRB, 137482666 [FLT1])

Genes
  PIK3CD (137461767): phosphatidylinositol-4,5-bisphosphate 3-kinase catalytic subunit alpha/beta/delta [K00922; EC 2.7.1.153]
  PIK3CA (137479776): phosphatidylinositol-4,5-bisphosphate 3-kinase catalytic subunit alpha/beta/delta [K00922; EC 2.7.1.153]
  PIK3CB (137480242): phosphatidylinositol-4,5-bisphosphate 3-kinase catalytic subunit alpha/beta/delta [K00922; EC 2.7.1.153]
  CTNNB1 (137482302): catenin beta 1 [K02105]
  PIK3R2 (137463108): phosphoinositide-3-kinase regulatory subunit alpha/beta/delta [K02649]
  PIK3R1 (137464681): phosphoinositide-3-kinase regulatory subunit alpha/beta/delta [K02649]
  PIK3R3 (137478635): phosphoinositide-3-kinase regulatory subunit alpha/beta/delta [K02649]
  GSK3B (137469328): glycogen synthase kinase 3 beta [K03083; EC 2.7.11.26]
  VWF (137474207): von Willebrand factor [K03900]
  FGA (137472280): fibrinogen alpha chain [K03903]
  FGB (137472285): fibrinogen beta chain [K03904]
  FGG (137472273): fibrinogen gamma chain [K03905]
  137465675: complement component 3 [K03990]
  EGF (137472357): epidermal growth factor [K04357]
  PDGFA (137483718): platelet-derived growth factor subunit A [K04359]
  EGFR (137481011): epidermal growth factor receptor [K04361; EC 2.7.10.1]
  PDGFRA (137472075): platelet-derived growth factor receptor alpha [K04363; EC 2.7.10.1]
  CDC42 (137461970): cell division control protein 42 [K04393]
  AKT3 (137471252): RAC serine/threonine-protein kinase [K04456; EC 2.7.11.1]
  AKT1 (137475210): RAC serine/threonine-protein kinase [K04456; EC 2.7.11.1]
  CCND1 (137476142): G1/S-specific cyclin-D1 [K04503]
  THBS3 (137463787): thrombospondin-3 [K04659]
  ERBB2 (137486748): receptor tyrosine-protein kinase erbB-2 [K05083; EC 2.7.10.1]
  IGF1R (137481748): insulin-like growth factor 1 receptor [K05087; EC 2.7.10.1]
  PDGFRB (137483095): platelet-derived growth factor receptor beta [K05089; EC 2.7.10.1]
  FLT1 (137468947): FMS-like tyrosine kinase 1 [K05096; EC 2.7.10.1]
  137482666: FMS-like tyrosine kinase 1 [K05096; EC 2.7.10.1]
  FLT4 (137483076): FMS-like tyrosine kinase 4 [K05097; EC 2.7.10.1]
  KDR (137472076): kinase insert domain protein receptor [K05098; EC 2.7.10.1]
  MET (137473863): proto-oncogene tyrosine-protein kinase Met [K05099; EC 2.7.10.1]
  VEGFA (137471261): vascular endothelial growth factor A [K05448]
  VEGFD (137468358): vascular endothelial growth factor C/D [K05449]
  VEGFC (137472185): vascular endothelial growth factor C/D [K05449]
  PDGFD (137469058): platelet derived growth factor C/D [K05450]
  PDGFC (137472264): platelet derived growth factor C/D [K05450]
  IGF1 (137474412): insulin-like growth factor 1 [K05459]
  HGF (137473694): hepatocyte growth factor [K05460]
  LAMC1 (137479210): laminin, gamma 1 [K05635]
  LAMB1 (137473928): laminin, beta 1 [K05636]
  LAMA2 (137470783): laminin, alpha 1/2 [K05637]
  LAMA1 (137475014): laminin, alpha 1/2 [K05637]
  137481492: cadherin 1, type 1, E-cadherin [K05689]
  137482130: actin beta/gamma 1 [K05692]
  ACTB (137483778): actin beta/gamma 1 [K05692]
  ACTG1 (137485415): actin beta/gamma 1 [K05692]
  137466360: actinin alpha 1/4 [K05699]
  ACTN1 (137475667): actinin alpha 1/4 [K05699]
  VCL (137478512): vinculin [K05700]
  SRC (137484023): tyrosine-protein kinase Src [K05704; EC 2.7.10.2]
  FN1 (137477456): fibronectin 1 [K05717]
  ITGB1 (137462664): integrin beta 1 [K05719]
  PTK2 (137468327): focal adhesion kinase 1 [K05725; EC 2.7.10.2]
  ARHGEF6 (137482281): Rho guanine nucleotide exchange factor 6 [K05729]
  137484828: paxillin [K05760]
  COL1A2 (137486002): collagen type I alpha [K06236]
  COL1A1 (137486489): collagen type I alpha [K06236]
  COL4A2 (137468414): collagen type IV alpha [K06237]
  COL4A1 (137468415): collagen type IV alpha [K06237]
  COL4A4 (137480049): collagen type IV alpha [K06237]
  COL4A3 (137480051): collagen type IV alpha [K06237]
  COL4A5 (137482525): collagen type IV alpha [K06237]
  COL4A6 (137482526): collagen type IV alpha [K06237]
  COL6A3 (137477479): collagen type VI alpha [K06238]
  COL6A2 (137477526): collagen type VI alpha [K06238]
  COL6A1 (137477527): collagen type VI alpha [K06238]
  LAMA3 (137474237): laminin, alpha 3/5 [K06240]
  LAMA5 (137484243): laminin, alpha 3/5 [K06240]
  LAMA4 (137470687): laminin, alpha 4 [K06241]
  137480767: laminin, beta 2 [K06243]
  LAMB2 (137480768): laminin, beta 2 [K06243]
  LAMB3 (137462850): laminin, beta 3 [K06244]
  LAMB4 (137473762): laminin, beta 4 [K06245]
  LAMC2 (137479211): laminin, gamma 2 [K06246]
  LAMC3 (137486175): laminin, gamma 3 [K06247]
  CHAD (137485211): chondroadherin [K06248]
  RELN (137473729): reelin [K06249; EC 3.4.21.-]
  SPP1 (137472719): secreted phosphoprotein 1 [K06250]
  VTN (137485754): vitronectin [K06251]
  TNR (137479154): tenascin [K06252]
  TNC (137486302): tenascin [K06252]
  IBSP (137472728): integrin binding sialoprotein [K06253]
  ILK (137467517): integrin-linked kinase [K06272; EC 2.7.11.1]
  PARVB (137474228): parvin [K06275]
  PARVG (137474230): parvin [K06275]
  PARVA (137476419): parvin [K06275]
  ITGB2 (137477419): integrin beta 2 [K06464]
  ITGA2B (137486907): integrin alpha 2B [K06476]
  ITGA1 (137465292): integrin alpha 1 [K06480]
  ITGA2 (137465290): integrin alpha 2 [K06481]
  ITGA3 (137486497): integrin alpha 3 [K06482]
  ITGA4 (137477221): integrin alpha 4 [K06483]
  ITGA5 (137486612): integrin alpha 5 [K06484]
  ITGA6 (137477146): integrin alpha 6 [K06485]
  ITGAV (137477409): integrin alpha V [K06487]
  ITGB3 (137486886): integrin beta 3 [K06493]
  ITGB4 (137485157): integrin beta 4 [K06525]
  ITGA8 (137486640): integrin alpha 8 [K06584]
  ITGA9 (137480186): integrin alpha 9 [K06585]
  ITGA10 (137463695): integrin alpha 10 [K06586]
  ITGA11 (137481659): integrin alpha 11 [K06587]
  ITGB5 (137476905): integrin beta 5 [K06588]
  ITGB6 (137477059): integrin beta 6 [K06589]
  ITGB8 (137485052): integrin beta 8 [K06591]
  NPNT (137472390): nephronectin [K06824]
  FBN1 (137481919): fibrillin 1 [K06825]
  MTOR (137461698): serine/threonine-protein kinase mTOR [K07203; EC 2.7.11.1]
  RAC2 (137474535): Ras-related C3 botulinum toxin substrate 2 [K07860]
  COL9A2 (137462364): collagen type IX alpha [K08131]
  COL9A1 (137470431): collagen type IX alpha [K08131]
  COL9A3 (137484224): collagen type IX alpha [K08131]
  CCND2 (137474319): G1/S-specific cyclin-D2 [K10151]
  THBS1 (137475630): thrombospondin 1 [K16857]
  PGF (137475484): placenta growth factor [K16859]
  COL2A1 (137487099): collagen type II alpha [K19719]
  DMP1 (137472731): dentin matrix acidic phosphoprotein 1 [K23328]
  LIMS1 (137468480): LIM and senescent cell antigen-like-containing domain protein 1/2 [K23354]
  LIMS2 (137480093): LIM and senescent cell antigen-like-containing domain protein 1/2 [K23354]
  FRAS1 (137473328): extracelluar matrix protein FRAS1 [K23379]
  FREM1 (137464389): FRAS1-related extracelluar matrix protein 1/2 [K23380]
  FREM2 (137469379): FRAS1-related extracelluar matrix protein 1/2 [K23380]
